# Cobalamin transport and metabolism - Tomitella fengzijianii
KEGG pathway toy04980
Organism: Tomitella fengzijianii (Prokaryotes > Bacteria > Actinomycetota > Tomitella)
Genes are placed on KEGG's reference pathway by orthology. The organism may not use every step.
Class: Organismal Systems > Digestive system

[Interactions and regulation (reference wiring, genes placed by orthology)]
  Key: -> activation, -| inhibition, => induced expression, =| repressed expression, --- binding, -+- dissociation, ..> indirect effect, -/- lost interaction, ... state change.
  FO059_03280 [MMAB]/FO059_08120 [MMAB] -> Cob(II)alamin (binding/association)
  Cobamide coenzyme -> scpA/mutA
  Cobamide coenzyme --- meaB
  meaB --- scpA/mutA

[Genes]
  FO059_03280: ATP:cob(I)alamin adenosyltransferase [K00798; EC 2.5.1.17]
  FO059_08120: cob(I)yrinic acid a,c-diamide adenosyltransferase [K00798; EC 2.5.1.17]
  meaB (FO059_08790): methylmalonyl Co-A mutase-associated GTPase MeaB [K07588; EC 3.6.5.-]
  scpA (FO059_08795): methylmalonyl-CoA mutase [K01847; EC 5.4.99.2]
  mutA (FO059_08800): methylmalonyl-CoA mutase small subunit [K01847; EC 5.4.99.2]
  metH (FO059_08685): methionine synthase [K00548; EC 2.1.1.13]
